Terpenoid backbone biosynthesis in Brachyspira aalborgi PC5099IV
Subsystem of AGORA2 Brachyspira aalborgi PC5099IV, a genome-scale metabolic model of Brachyspira aalborgi PC5099IV, version 2.01. It holds 13 reactions and 8 genes.

reaction | equation | compartment | EC | gene rule | PMID
1-deoxy-D-xylulose 5-phosphate synthase | Glyceraldehyde 3-phosphate + H+ + Pyruvate => CO2 + 1-deoxy-D-xylulose 5-phosphate | cytosol | 4.1.3.37 | Brachyspira_aalborgi_PC5099IV__.RAST.CDS.378 | -
1-deoxy-D-xylulose reductoisomerase, reversible | 1-deoxy-D-xylulose 5-phosphate + H+ + NADPH <=> 2-C-methyl-D-erythritol 4-phosphate + NADP+ | cytosol | 1.1.1.267 | Brachyspira_aalborgi_PC5099IV__.RAST.CDS.325 | -
2-C-methyl-D-erythritol 4-phosphate cytidylyltransferase | 2-C-methyl-D-erythritol 4-phosphate + CTP + H+ => 4-(cytidine 5-diphospho)-2-C-methyl-D-erythritol + Diphosphate | cytosol | 2.7.7.60 | Brachyspira_aalborgi_PC5099IV__.RAST.CDS.1077 or Brachyspira_aalborgi_PC5099IV__.RAST.CDS.477 | -
4-(cytidine 5-diphospho)-2-C-methyl-D-erythritol kinase | 4-(cytidine 5-diphospho)-2-C-methyl-D-erythritol + ATP => 2-phospho-4-(cytidine 5-diphospho)-2-C-methyl-D-erythritol + ADP + H+ | cytosol | 2.7.1.148 | Brachyspira_aalborgi_PC5099IV__.RAST.CDS.1343 | -
2-C-methyl-D-erythritol 2,4-cyclodiphosphate synthase | 2-phospho-4-(cytidine 5-diphospho)-2-C-methyl-D-erythritol => 2-C-methyl-D-erythritol 2,4-cyclodiphosphate + CMP | cytosol | 4.6.1.12 | Brachyspira_aalborgi_PC5099IV__.RAST.CDS.1907 | -
2C-methyl-D-erythritol 2,4 cyclodiphosphate dehydratase | 2-C-methyl-D-erythritol 2,4-cyclodiphosphate + NADH => 1-hydroxy-2-methyl-2-(E)-butenyl 4-diphosphate + H2O + NAD+ | cytosol | 1.17.7.1 | Brachyspira_aalborgi_PC5099IV__.RAST.CDS.153 | -
1-hydroxy-2-methyl-2-(E)-butenyl 4-diphosphate reductase (dmpp) | 1-hydroxy-2-methyl-2-(E)-butenyl 4-diphosphate + H+ + NADH => Dimethylallyl diphosphate + H2O + NAD+ | cytosol | 1.17.1.2 | Brachyspira_aalborgi_PC5099IV__.RAST.CDS.1524 | -
4-hydroxy-3-methylbut-2-enyl diphosphate reductase (NADP), reversible | 1-hydroxy-2-methyl-2-(E)-butenyl 4-diphosphate + H+ + NADPH <=> Dimethylallyl diphosphate + H2O + NADP+ | cytosol | 1.17.1.2 | Brachyspira_aalborgi_PC5099IV__.RAST.CDS.1524 | -
1-hydroxy-2-methyl-2-(E)-butenyl 4-diphosphate reductase (ipdp) | 1-hydroxy-2-methyl-2-(E)-butenyl 4-diphosphate + H+ + NADH => H2O + Isopentenyl diphosphate + NAD+ | cytosol | 1.17.1.2 | Brachyspira_aalborgi_PC5099IV__.RAST.CDS.1524 | -
all-trans-Heptaprenyltransferase | all-trans-Heptaprenyl diphosphate + Isopentenyl diphosphate => all-trans-Octaprenyl diphosphate + Diphosphate | cytosol | 2.5.1.90 | - | -
trans-hexaprenyltranstransferase | all-trans-Hexaprenyl diphosphate + Isopentenyl diphosphate => all-trans-Heptaprenyl diphosphate + Diphosphate | cytosol | 2.5.1.30 | - | -
Hexaprenyl-pyrophosphate-synthase | Farnesyl diphosphate + 3 Isopentenyl diphosphate => all-trans-Hexaprenyl diphosphate + 3 Diphosphate | cytosol | 2.5.1.83 | - | -
isopentenyl-diphosphateNAD(P)+ oxidoreductase | 1-hydroxy-2-methyl-2-(E)-butenyl 4-diphosphate + H+ + NADPH => H2O + Isopentenyl diphosphate + NADP+ | cytosol | 1.17.1.2 | Brachyspira_aalborgi_PC5099IV__.RAST.CDS.1524 | -